AGORA2 Dechlorosoma suillum PS: Nitrogen metabolism
Organism: Dechlorosoma suillum PS
3 reactions and 7 genes.

reaction | equation | compartment | EC | gene rule | PMID
Nitrogen:(NAD) oxidoreductase (N2O-forming) | H+ + Nitrous oxide + NADH => H2O + Nitrogen + NAD+ | cytosol | 1.7.2.4 | DSUI_RS04265 or DSUI_RS16210 | -
Nitrogenase | 16 ATP + 8 Reduced ferredoxin + 16 H2O + 2 Nitrogen => 16 ADP + 8 Oxidized ferredoxin + 2 Hydrogen + 12 H+ + 4 Ammonium + 16 phosphate | cytosol | 1.19.6.1 | DSUI_RS04605 or DSUI_RS04610 or DSUI_RS04600 | -
Cytochrome cd1 nitrite reductase (EC:1.7.2.1) | Ferricytochrome c + H2O + Nitric oxide <=> Ferrocytochrome C + 2 H+ + Nitrite | cytosol | 1.7.2.1 | DSUI_RS16255 or DSUI_RS10100 | -

Genes: DSUI_RS04265, DSUI_RS16210, DSUI_RS16255, DSUI_RS10100, DSUI_RS04605, DSUI_RS04610, DSUI_RS04600